Organism: Salvia bowleyana
Source: MapMan bin assignment (PLAZA 5.0)

Genes assigned to this bin (1):
- SalBow8G0710

MapMan bin: Chromatin organisation > DNA methylation > ROS1-mediated DNA demethylation > ROS1-recruitment complex > transposon-derived factor HDP2
Identifier: 12.5.3.2.5
Parent bin: Chromatin organisation > DNA methylation > ROS1-mediated DNA demethylation > ROS1-recruitment complex
